Clusters of the STRING functional association network
Organism: Anopheles epiroticus

Protein K11-linked ubiquitination, and Positive regulation of chromosome separation: A0A182PA17 (Uncharacterized protein); A0A182PHG8 (ANAPC5 domain-containing protein); A0A182PJI1 (TPR_REGION domain-containing protein); A0A182PPQ4 (RING-type domain-containing protein); A0A182PQX7 (Anaphase-promoting complex subunit 10); A0A182PT72 (Uncharacterized protein)
Mad3/Bub1 homology region 1, and Mad2-like: A0A182P6V9 (HORMA domain-containing protein); A0A182PDL3 (Uncharacterized protein); A0A182PJK3 (Uncharacterized protein); A0A182PJM0 (Uncharacterized protein); A0A182PUC1 (BUB1 N-terminal domain-containing protein)
Mixed, incl. Chromosome passenger complex, and Phosphorylation of Emi1: A0A182P036 (Uncharacterized protein); A0A182P0J3 (Protein kinase domain-containing protein); A0A182P3U6 (UBIQUITIN_CONJUGAT_2 domain-containing protein); A0A182P7F3 (Protein kinase domain-containing protein); A0A182P9R5 (Protein kinase domain-containing protein); A0A182PAG0 (Uncharacterized protein); A0A182PAP4 (Uncharacterized protein); A0A182PAT3 (TPR_REGION domain-containing protein); A0A182PD71 (Uncharacterized protein); A0A182PF54 (Uncharacterized protein); A0A182PI75 (Uncharacterized protein); A0A182PIY7 (Rhodanese domain-containing protein); A0A182PPD2 (Protein kinase domain-containing protein); A0A182PPD3 (Uncharacterized protein); A0A182PPD4 (Uncharacterized protein); A0A182PQV1 (Protein kinase domain-containing protein); A0A182PS93 (INCENP_ARK-bind domain-containing protein); A0A182PSH6 (CYCLIN domain-containing protein); A0A182PU83 (WD_REPEATS_REGION domain-containing protein); A0A182PUW9 (Cyclin N-terminal domain-containing protein); A0A182PX23 (Uncharacterized protein); A0A182PYS2 (N-acetyltransferase domain-containing protein)
Mixed, incl. Phosphorylation of Emi1, and Regulation of transcription involved in G1/S transition of mitotic cell cycle: A0A182P036 (Uncharacterized protein); A0A182P7F3 (Protein kinase domain-containing protein); A0A182PAG0 (Uncharacterized protein); A0A182PD71 (Uncharacterized protein); A0A182PIY7 (Rhodanese domain-containing protein); A0A182PPD2 (Protein kinase domain-containing protein); A0A182PPD4 (Uncharacterized protein); A0A182PQV1 (Protein kinase domain-containing protein); A0A182PU83 (WD_REPEATS_REGION domain-containing protein); A0A182PUW9 (Cyclin N-terminal domain-containing protein); A0A182PX23 (Uncharacterized protein); A0A182PYS2 (N-acetyltransferase domain-containing protein)
G2/M DNA replication checkpoint, and Polo-like kinase mediated events: A0A182P7F3 (Protein kinase domain-containing protein); A0A182PAG0 (Uncharacterized protein); A0A182PD71 (Uncharacterized protein); A0A182PIY7 (Rhodanese domain-containing protein); A0A182PQV1 (Protein kinase domain-containing protein); A0A182PUW9 (Cyclin N-terminal domain-containing protein)
Chromosome passenger complex, and Negative regulation of nurse cell apoptotic process: A0A182P0J3 (Protein kinase domain-containing protein); A0A182P3U6 (UBIQUITIN_CONJUGAT_2 domain-containing protein); A0A182P9R5 (Protein kinase domain-containing protein); A0A182PAP4 (Uncharacterized protein); A0A182PAT3 (TPR_REGION domain-containing protein); A0A182PI75 (Uncharacterized protein); A0A182PS93 (INCENP_ARK-bind domain-containing protein)
G1 Phase: A0A182P327 (E2F_TDP domain-containing protein); A0A182P498 (N-acetyltransferase domain-containing protein); A0A182P789 (Cyclin-dependent kinases regulatory subunit); A0A182PBR9 (Uncharacterized protein); A0A182PBS0 (Cyclin N-terminal domain-containing protein); A0A182PBX1 (Uncharacterized protein); A0A182PIG0 (Protein kinase domain-containing protein); A0A182PJ09 (Cyclin-dependent kinases regulatory subunit); A0A182PKH6 (E2F_TDP domain-containing protein); A0A182PNV5 (Uncharacterized protein); A0A182PPG1 (Uncharacterized protein); A0A182PPQ0 (Cyclin N-terminal domain-containing protein); A0A182PWF7 (Uncharacterized protein)
Rb-E2F complex, and Drug-mediated inhibition of CDK4/CDK6 activity: A0A182P327 (E2F_TDP domain-containing protein); A0A182PBR9 (Uncharacterized protein); A0A182PBX1 (Uncharacterized protein); A0A182PIG0 (Protein kinase domain-containing protein); A0A182PKH6 (E2F_TDP domain-containing protein); A0A182PNV5 (Uncharacterized protein); A0A182PPG1 (Uncharacterized protein); A0A182PPQ0 (Cyclin N-terminal domain-containing protein)
Pattern orientation, and Tyrosine-protein kinase: A0A182P0D6 (Wee1-like protein kinase); A0A182P7V8 (Uncharacterized protein); A0A182P7V9 (Uncharacterized protein); A0A182PBM7 (Uncharacterized protein); A0A182PQB8 (USP domain-containing protein)
Proteasome complex, and Microtubule severing: A0A182NZK7 (AAA domain-containing protein); A0A182P1J0 (MPN domain-containing protein); A0A182P251 (AAA domain-containing protein); A0A182P2C5 (PCI domain-containing protein); A0A182P2G1 (AAA domain-containing protein); A0A182P2L9 (26S proteasome non-ATPase regulatory subunit 1); A0A182P344 (Uncharacterized protein); A0A182P4A6 (MPN domain-containing protein); A0A182P561 (PCI domain-containing protein); A0A182P5Z2 (RPN13_C domain-containing protein); A0A182P651 (Uncharacterized protein); A0A182P653 (USP domain-containing protein); A0A182P7H4 (Uncharacterized protein); A0A182P7J5 (PDZ domain-containing protein); A0A182P8H3 (ANK_REP_REGION domain-containing protein); KATNB1 (Katanin p80 WD40 repeat-containing subunit B1); A0A182P8K3 (Katanin_con80 domain-containing protein); A0A182P8Y3 (LisH domain-containing protein); A0A182P9A4 (26S proteasome non-ATPase regulatory subunit 2); A0A182P9E1 (Proteasome subunit beta); A0A182P9F7 (Proteasome subunit beta); A0A182P9P1 (MPN domain-containing protein); A0A182PCC6 (PCI domain-containing protein); A0A182PCD4 (Uncharacterized protein); A0A182PCF0 (Proteasome subunit beta); A0A182PD94 (Proteasome subunit beta); A0A182PDF1 (PCI domain-containing protein); A0A182PE41 (Prot_ATP_ID_OB domain-containing protein); A0A182PE42 (AAA domain-containing protein); KATNA1 (Katanin p60 ATPase-containing subunit A1); A0A182PEG0 (Uncharacterized protein); A0A182PGK1 (PCI domain-containing protein); A0A182PGZ6 (Uncharacterized protein); A0A182PHL2 (ANK_REP_REGION domain-containing protein); A0A182PHM9 (Uncharacterized protein); A0A182PIU4 (Uncharacterized protein); A0A182PIV6 (Uncharacterized protein); A0A182PJA4 (Uncharacterized protein); A0A182PK35 (Proteasome subunit alpha type); A0A182PK79 (Proteasome subunit alpha type); A0A182PKH1 (Proteasome subunit alpha type); A0A182PKJ1 (Proteasome subunit alpha type); A0A182PKL3 (AAA domain-containing protein); A0A182PMF4 (Proteasome subunit beta); A0A182PP48 (Ubiquitin carboxyl-terminal hydrolase); A0A182PP53 (PCI domain-containing protein); A0A182PQ84 (Uncharacterized protein); A0A182PQI3 (PI31_Prot_N domain-containing protein); A0A182PQV5 (Poly [ADP-ribose] polymerase); A0A182PS21 (Uncharacterized protein); A0A182PSK7 (Proteasome subunit beta); A0A182PT09 (Proteasome subunit alpha type); A0A182PT41 (AAA domain-containing protein); A0A182PTW1 (Proteasome subunit alpha type); A0A182PUQ2 (Uncharacterized protein); A0A182PV32 (Uncharacterized protein); A0A182PVI8 (Proteasome subunit alpha type); A0A240PK92 (26S proteasome regulatory subunit T5); A0A240PPN5 (Uncharacterized protein)
Proteasome complex, and Carbohydrate kinase, FGGY: A0A182NZK7 (AAA domain-containing protein); A0A182P1J0 (MPN domain-containing protein); A0A182P251 (AAA domain-containing protein); A0A182P2C5 (PCI domain-containing protein); A0A182P2G1 (AAA domain-containing protein); A0A182P2L9 (26S proteasome non-ATPase regulatory subunit 1); A0A182P344 (Uncharacterized protein); A0A182P4A6 (MPN domain-containing protein); A0A182P561 (PCI domain-containing protein); A0A182P5Z2 (RPN13_C domain-containing protein); A0A182P651 (Uncharacterized protein); A0A182P653 (USP domain-containing protein); A0A182P7H4 (Uncharacterized protein); A0A182P7J5 (PDZ domain-containing protein); A0A182P8H3 (ANK_REP_REGION domain-containing protein); A0A182P9A4 (26S proteasome non-ATPase regulatory subunit 2); A0A182P9E1 (Proteasome subunit beta); A0A182P9F7 (Proteasome subunit beta); A0A182P9P1 (MPN domain-containing protein); A0A182PCC6 (PCI domain-containing protein); A0A182PCD4 (Uncharacterized protein); A0A182PCF0 (Proteasome subunit beta); A0A182PD94 (Proteasome subunit beta); A0A182PDF1 (PCI domain-containing protein); A0A182PE41 (Prot_ATP_ID_OB domain-containing protein); A0A182PE42 (AAA domain-containing protein); A0A182PEG0 (Uncharacterized protein); A0A182PGK1 (PCI domain-containing protein); A0A182PGZ6 (Uncharacterized protein); A0A182PHL2 (ANK_REP_REGION domain-containing protein); A0A182PHM9 (Uncharacterized protein); A0A182PIU4 (Uncharacterized protein); A0A182PJA4 (Uncharacterized protein); A0A182PK35 (Proteasome subunit alpha type); A0A182PK79 (Proteasome subunit alpha type); A0A182PKH1 (Proteasome subunit alpha type); A0A182PKJ1 (Proteasome subunit alpha type); A0A182PKL3 (AAA domain-containing protein); A0A182PMF4 (Proteasome subunit beta); A0A182PP48 (Ubiquitin carboxyl-terminal hydrolase); A0A182PP53 (PCI domain-containing protein); A0A182PQ84 (Uncharacterized protein); A0A182PQI3 (PI31_Prot_N domain-containing protein); A0A182PQV5 (Poly [ADP-ribose] polymerase); A0A182PS21 (Uncharacterized protein); A0A182PSK7 (Proteasome subunit beta); A0A182PT09 (Proteasome subunit alpha type); A0A182PT41 (AAA domain-containing protein); A0A182PTW1 (Proteasome subunit alpha type); A0A182PUQ2 (Uncharacterized protein); A0A182PV32 (Uncharacterized protein); A0A182PVI8 (Proteasome subunit alpha type); A0A240PK92 (26S proteasome regulatory subunit T5); A0A240PPN5 (Uncharacterized protein)
Proteasome complex, and Carbohydrate kinase, FGGY: A0A182NZK7 (AAA domain-containing protein); A0A182P1J0 (MPN domain-containing protein); A0A182P251 (AAA domain-containing protein); A0A182P2C5 (PCI domain-containing protein); A0A182P2G1 (AAA domain-containing protein); A0A182P2L9 (26S proteasome non-ATPase regulatory subunit 1); A0A182P4A6 (MPN domain-containing protein); A0A182P561 (PCI domain-containing protein); A0A182P5Z2 (RPN13_C domain-containing protein); A0A182P651 (Uncharacterized protein); A0A182P653 (USP domain-containing protein); A0A182P7H4 (Uncharacterized protein); A0A182P7J5 (PDZ domain-containing protein); A0A182P9A4 (26S proteasome non-ATPase regulatory subunit 2); A0A182P9E1 (Proteasome subunit beta); A0A182P9F7 (Proteasome subunit beta); A0A182P9P1 (MPN domain-containing protein); A0A182PCC6 (PCI domain-containing protein); A0A182PCD4 (Uncharacterized protein); A0A182PCF0 (Proteasome subunit beta); A0A182PD94 (Proteasome subunit beta); A0A182PDF1 (PCI domain-containing protein); A0A182PE41 (Prot_ATP_ID_OB domain-containing protein); A0A182PE42 (AAA domain-containing protein); A0A182PEG0 (Uncharacterized protein); A0A182PGK1 (PCI domain-containing protein); A0A182PGZ6 (Uncharacterized protein); A0A182PHL2 (ANK_REP_REGION domain-containing protein); A0A182PHM9 (Uncharacterized protein); A0A182PK35 (Proteasome subunit alpha type); A0A182PK79 (Proteasome subunit alpha type); A0A182PKH1 (Proteasome subunit alpha type); A0A182PKJ1 (Proteasome subunit alpha type); A0A182PKL3 (AAA domain-containing protein); A0A182PMF4 (Proteasome subunit beta); A0A182PP48 (Ubiquitin carboxyl-terminal hydrolase); A0A182PP53 (PCI domain-containing protein); A0A182PQ84 (Uncharacterized protein); A0A182PQV5 (Poly [ADP-ribose] polymerase); A0A182PS21 (Uncharacterized protein); A0A182PSK7 (Proteasome subunit beta); A0A182PT09 (Proteasome subunit alpha type); A0A182PT41 (AAA domain-containing protein); A0A182PTW1 (Proteasome subunit alpha type); A0A182PUQ2 (Uncharacterized protein); A0A182PV32 (Uncharacterized protein); A0A182PVI8 (Proteasome subunit alpha type); A0A240PK92 (26S proteasome regulatory subunit T5); A0A240PPN5 (Uncharacterized protein)
Proteasome complex: A0A182NZK7 (AAA domain-containing protein); A0A182P1J0 (MPN domain-containing protein); A0A182P251 (AAA domain-containing protein); A0A182P2C5 (PCI domain-containing protein); A0A182P2G1 (AAA domain-containing protein); A0A182P2L9 (26S proteasome non-ATPase regulatory subunit 1); A0A182P4A6 (MPN domain-containing protein); A0A182P561 (PCI domain-containing protein); A0A182P5Z2 (RPN13_C domain-containing protein); A0A182P651 (Uncharacterized protein); A0A182P653 (USP domain-containing protein); A0A182P7H4 (Uncharacterized protein); A0A182P7J5 (PDZ domain-containing protein); A0A182P9A4 (26S proteasome non-ATPase regulatory subunit 2); A0A182P9E1 (Proteasome subunit beta); A0A182P9F7 (Proteasome subunit beta); A0A182P9P1 (MPN domain-containing protein); A0A182PCC6 (PCI domain-containing protein); A0A182PCD4 (Uncharacterized protein); A0A182PCF0 (Proteasome subunit beta); A0A182PD94 (Proteasome subunit beta); A0A182PDF1 (PCI domain-containing protein); A0A182PE41 (Prot_ATP_ID_OB domain-containing protein); A0A182PE42 (AAA domain-containing protein); A0A182PGK1 (PCI domain-containing protein); A0A182PGZ6 (Uncharacterized protein); A0A182PK35 (Proteasome subunit alpha type); A0A182PK79 (Proteasome subunit alpha type); A0A182PKH1 (Proteasome subunit alpha type); A0A182PKJ1 (Proteasome subunit alpha type); A0A182PKL3 (AAA domain-containing protein); A0A182PMF4 (Proteasome subunit beta); A0A182PP48 (Ubiquitin carboxyl-terminal hydrolase); A0A182PP53 (PCI domain-containing protein); A0A182PQ84 (Uncharacterized protein); A0A182PS21 (Uncharacterized protein); A0A182PSK7 (Proteasome subunit beta); A0A182PT09 (Proteasome subunit alpha type); A0A182PT41 (AAA domain-containing protein); A0A182PTW1 (Proteasome subunit alpha type); A0A182PUQ2 (Uncharacterized protein); A0A182PV32 (Uncharacterized protein); A0A182PVI8 (Proteasome subunit alpha type); A0A240PK92 (26S proteasome regulatory subunit T5)
Proteasome complex: A0A182NZK7 (AAA domain-containing protein); A0A182P1J0 (MPN domain-containing protein); A0A182P251 (AAA domain-containing protein); A0A182P2C5 (PCI domain-containing protein); A0A182P2G1 (AAA domain-containing protein); A0A182P2L9 (26S proteasome non-ATPase regulatory subunit 1); A0A182P4A6 (MPN domain-containing protein); A0A182P561 (PCI domain-containing protein); A0A182P5Z2 (RPN13_C domain-containing protein); A0A182P651 (Uncharacterized protein); A0A182P653 (USP domain-containing protein); A0A182P9A4 (26S proteasome non-ATPase regulatory subunit 2); A0A182P9E1 (Proteasome subunit beta); A0A182P9F7 (Proteasome subunit beta); A0A182P9P1 (MPN domain-containing protein); A0A182PCC6 (PCI domain-containing protein); A0A182PCF0 (Proteasome subunit beta); A0A182PD94 (Proteasome subunit beta); A0A182PDF1 (PCI domain-containing protein); A0A182PE41 (Prot_ATP_ID_OB domain-containing protein); A0A182PE42 (AAA domain-containing protein); A0A182PGK1 (PCI domain-containing protein); A0A182PK35 (Proteasome subunit alpha type); A0A182PK79 (Proteasome subunit alpha type); A0A182PKH1 (Proteasome subunit alpha type); A0A182PKJ1 (Proteasome subunit alpha type); A0A182PKL3 (AAA domain-containing protein); A0A182PMF4 (Proteasome subunit beta); A0A182PP48 (Ubiquitin carboxyl-terminal hydrolase); A0A182PP53 (PCI domain-containing protein); A0A182PQ84 (Uncharacterized protein); A0A182PS21 (Uncharacterized protein); A0A182PSK7 (Proteasome subunit beta); A0A182PT09 (Proteasome subunit alpha type); A0A182PT41 (AAA domain-containing protein); A0A182PTW1 (Proteasome subunit alpha type); A0A182PUQ2 (Uncharacterized protein); A0A182PVI8 (Proteasome subunit alpha type); A0A240PK92 (26S proteasome regulatory subunit T5)
Proteasome complex: A0A182NZK7 (AAA domain-containing protein); A0A182P1J0 (MPN domain-containing protein); A0A182P251 (AAA domain-containing protein); A0A182P2C5 (PCI domain-containing protein); A0A182P2G1 (AAA domain-containing protein); A0A182P2L9 (26S proteasome non-ATPase regulatory subunit 1); A0A182P4A6 (MPN domain-containing protein); A0A182P561 (PCI domain-containing protein); A0A182P651 (Uncharacterized protein); A0A182P653 (USP domain-containing protein); A0A182P9A4 (26S proteasome non-ATPase regulatory subunit 2); A0A182P9E1 (Proteasome subunit beta); A0A182P9F7 (Proteasome subunit beta); A0A182PCC6 (PCI domain-containing protein); A0A182PCF0 (Proteasome subunit beta); A0A182PD94 (Proteasome subunit beta); A0A182PDF1 (PCI domain-containing protein); A0A182PE42 (AAA domain-containing protein); A0A182PGK1 (PCI domain-containing protein); A0A182PK35 (Proteasome subunit alpha type); A0A182PK79 (Proteasome subunit alpha type); A0A182PKH1 (Proteasome subunit alpha type); A0A182PKJ1 (Proteasome subunit alpha type); A0A182PKL3 (AAA domain-containing protein); A0A182PMF4 (Proteasome subunit beta); A0A182PP48 (Ubiquitin carboxyl-terminal hydrolase); A0A182PP53 (PCI domain-containing protein); A0A182PSK7 (Proteasome subunit beta); A0A182PT09 (Proteasome subunit alpha type); A0A182PTW1 (Proteasome subunit alpha type); A0A182PUQ2 (Uncharacterized protein); A0A182PVI8 (Proteasome subunit alpha type); A0A240PK92 (26S proteasome regulatory subunit T5)
Cross-presentation of soluble exogenous antigens (endosomes): A0A182NZK7 (AAA domain-containing protein); A0A182P1J0 (MPN domain-containing protein); A0A182P251 (AAA domain-containing protein); A0A182P2C5 (PCI domain-containing protein); A0A182P2G1 (AAA domain-containing protein); A0A182P2L9 (26S proteasome non-ATPase regulatory subunit 1); A0A182P4A6 (MPN domain-containing protein); A0A182P561 (PCI domain-containing protein); A0A182P9A4 (26S proteasome non-ATPase regulatory subunit 2); A0A182P9E1 (Proteasome subunit beta); A0A182P9F7 (Proteasome subunit beta); A0A182PCC6 (PCI domain-containing protein); A0A182PCF0 (Proteasome subunit beta); A0A182PD94 (Proteasome subunit beta); A0A182PDF1 (PCI domain-containing protein); A0A182PGK1 (PCI domain-containing protein); A0A182PK35 (Proteasome subunit alpha type); A0A182PK79 (Proteasome subunit alpha type); A0A182PKH1 (Proteasome subunit alpha type); A0A182PKJ1 (Proteasome subunit alpha type); A0A182PKL3 (AAA domain-containing protein); A0A182PMF4 (Proteasome subunit beta); A0A182PP53 (PCI domain-containing protein); A0A182PSK7 (Proteasome subunit beta); A0A182PT09 (Proteasome subunit alpha type); A0A182PTW1 (Proteasome subunit alpha type); A0A182PUQ2 (Uncharacterized protein); A0A182PVI8 (Proteasome subunit alpha type)
Proteasome regulatory particle: A0A182NZK7 (AAA domain-containing protein); A0A182P1J0 (MPN domain-containing protein); A0A182P251 (AAA domain-containing protein); A0A182P2C5 (PCI domain-containing protein); A0A182P2G1 (AAA domain-containing protein); A0A182P2L9 (26S proteasome non-ATPase regulatory subunit 1); A0A182P4A6 (MPN domain-containing protein); A0A182P561 (PCI domain-containing protein); A0A182P9A4 (26S proteasome non-ATPase regulatory subunit 2); A0A182PCC6 (PCI domain-containing protein); A0A182PDF1 (PCI domain-containing protein); A0A182PGK1 (PCI domain-containing protein); A0A182PKL3 (AAA domain-containing protein); A0A182PP53 (PCI domain-containing protein)
Proteasome regulatory particle, lid subcomplex: A0A182P2C5 (PCI domain-containing protein); A0A182P4A6 (MPN domain-containing protein); A0A182P561 (PCI domain-containing protein); A0A182PCC6 (PCI domain-containing protein); A0A182PGK1 (PCI domain-containing protein); A0A182PKL3 (AAA domain-containing protein); A0A182PP53 (PCI domain-containing protein)
Proteasome regulatory particle, base subcomplex, and Rpn11/EIF3F, C-terminal: A0A182NZK7 (AAA domain-containing protein); A0A182P1J0 (MPN domain-containing protein); A0A182P251 (AAA domain-containing protein); A0A182P2G1 (AAA domain-containing protein); A0A182P2L9 (26S proteasome non-ATPase regulatory subunit 1); A0A182P9A4 (26S proteasome non-ATPase regulatory subunit 2); A0A182PDF1 (PCI domain-containing protein)
Proteasome core complex: A0A182P9E1 (Proteasome subunit beta); A0A182P9F7 (Proteasome subunit beta); A0A182PCF0 (Proteasome subunit beta); A0A182PD94 (Proteasome subunit beta); A0A182PK35 (Proteasome subunit alpha type); A0A182PK79 (Proteasome subunit alpha type); A0A182PKH1 (Proteasome subunit alpha type); A0A182PKJ1 (Proteasome subunit alpha type); A0A182PMF4 (Proteasome subunit beta); A0A182PSK7 (Proteasome subunit beta); A0A182PT09 (Proteasome subunit alpha type); A0A182PTW1 (Proteasome subunit alpha type); A0A182PUQ2 (Uncharacterized protein); A0A182PVI8 (Proteasome subunit alpha type)
Mixed, incl. Proteasomal ATPase OB C-terminal domain, and DEUBAD domain: A0A182P5Z2 (RPN13_C domain-containing protein); A0A182P9P1 (MPN domain-containing protein); A0A182PE41 (Prot_ATP_ID_OB domain-containing protein); A0A182PQ84 (Uncharacterized protein); A0A182PS21 (Uncharacterized protein); A0A182PT41 (AAA domain-containing protein)
FGGY family of carbohydrate kinases, N-terminal domain, and Glycerophosphodiester phosphodiesterase domain: A0A182PEX2 (Uncharacterized protein); A0A182PGT0 (G_PROTEIN_RECEP_F2_4 domain-containing protein); A0A182PLJ4 (Glycerol-3-phosphate dehydrogenase); A0A182PLN4 (Uncharacterized protein); A0A182PMA7 (DAO domain-containing protein); A0A182PN11 (Uncharacterized protein); A0A182PRS6 (Uncharacterized protein)
Neddylation: A0A182NZR1 (Photolyase/cryptochrome alpha/beta domain-containing protein); A0A182P0E5 (F-box domain-containing protein); A0A182P170 (Uncharacterized protein); A0A182P192 (BTB domain-containing protein); A0A182P1H4 (Uncharacterized protein); A0A182P1H6 (Uncharacterized protein); A0A182P1H9 (Abhydrolase_2 domain-containing protein); A0A182P1I1 (Uncharacterized protein); A0A182P1S5 (UBIQUITIN_CONJUGAT_2 domain-containing protein); A0A182P4S8 (CULLIN_2 domain-containing protein); A0A182P516 (Uncharacterized protein); A0A182P583 (Ubiquitin-like domain-containing protein); A0A182P5C6 (F-box domain-containing protein); A0A182P5J3 (RBR-type E3 ubiquitin transferase); A0A182P5P6 (Uncharacterized protein); A0A182P5S2 (F-box domain-containing protein); A0A182P5V9 (PCI domain-containing protein); A0A182P6A8 (E2_bind domain-containing protein); A0A182P6D4 (UBIQUITIN_CONJUGAT_2 domain-containing protein); A0A182P6F2 (Uncharacterized protein); A0A182P6G4 (PCI domain-containing protein); A0A182P6Y3 (Uncharacterized protein); A0A182P706 (CULLIN_2 domain-containing protein); A0A182P813 (MPN domain-containing protein); A0A182P8R1 (RING-type domain-containing protein); A0A182P922 (CULLIN_2 domain-containing protein); A0A182P971 (Defective in cullin neddylation protein); A0A182P985 (PH domain-containing protein); A0A182P9P2 (CSN8_PSD8_EIF3K domain-containing protein); A0A182P9W6 (Defective in cullin neddylation protein); A0A182PB69 (Uncharacterized protein); A0A182PB75 (PCI domain-containing protein); A0A182PBD9 (BTB domain-containing protein); A0A182PC23 (Uncharacterized protein); A0A182PCG2 (TIP120 domain-containing protein); A0A182PDX9 (Uncharacterized protein); A0A182PEW6 (Uncharacterized protein); A0A182PFX4 (F-box domain-containing protein); A0A182PHF2 (RING-type domain-containing protein); A0A182PID2 (F-box domain-containing protein); A0A182PID6 (Uncharacterized protein); A0A182PJ26 (Uncharacterized protein); A0A182PL86 (BACK domain-containing protein); A0A182PLI1 (Defective in cullin neddylation protein); A0A182PLM4 (PCI domain-containing protein); A0A182PMY0 (Uncharacterized protein); A0A182PP46 (Queuine tRNA-ribosyltransferase accessory subunit 2); A0A182PP75 (Uncharacterized protein); A0A182PPL9 (MPN domain-containing protein); A0A182PQL0 (Uncharacterized protein); A0A182PQV6 (Uncharacterized protein); A0A182PSH4 (Uncharacterized protein); A0A182PT08 (Uncharacterized protein); A0A182PT52 (F-box domain-containing protein); A0A182PTV4 (PCI domain-containing protein); A0A182PTW2 (F-box domain-containing protein); A0A182PU87 (Skp1_POZ domain-containing protein); A0A182PXC6 (Uncharacterized protein); A0A182PXQ4 (Uncharacterized protein); A0A240PKB2 (CULLIN_2 domain-containing protein)
Mixed, incl. SCF-dependent proteasomal ubiquitin-dependent protein catabolic process, and Protein neddylation: A0A182NZR1 (Photolyase/cryptochrome alpha/beta domain-containing protein); A0A182P0E5 (F-box domain-containing protein); A0A182P170 (Uncharacterized protein); A0A182P1H4 (Uncharacterized protein); A0A182P1H6 (Uncharacterized protein); A0A182P1H9 (Abhydrolase_2 domain-containing protein); A0A182P1I1 (Uncharacterized protein); A0A182P1S5 (UBIQUITIN_CONJUGAT_2 domain-containing protein); A0A182P4S8 (CULLIN_2 domain-containing protein); A0A182P516 (Uncharacterized protein); A0A182P583 (Ubiquitin-like domain-containing protein); A0A182P5J3 (RBR-type E3 ubiquitin transferase); A0A182P5P6 (Uncharacterized protein); A0A182P5S2 (F-box domain-containing protein); A0A182P5V9 (PCI domain-containing protein); A0A182P6A8 (E2_bind domain-containing protein); A0A182P6D4 (UBIQUITIN_CONJUGAT_2 domain-containing protein); A0A182P6F2 (Uncharacterized protein); A0A182P6G4 (PCI domain-containing protein); A0A182P706 (CULLIN_2 domain-containing protein); A0A182P813 (MPN domain-containing protein); A0A182P8R1 (RING-type domain-containing protein); A0A182P922 (CULLIN_2 domain-containing protein); A0A182P971 (Defective in cullin neddylation protein); A0A182P985 (PH domain-containing protein); A0A182P9P2 (CSN8_PSD8_EIF3K domain-containing protein); A0A182P9W6 (Defective in cullin neddylation protein); A0A182PB69 (Uncharacterized protein); A0A182PB75 (PCI domain-containing protein); A0A182PBD9 (BTB domain-containing protein); A0A182PC23 (Uncharacterized protein); A0A182PCG2 (TIP120 domain-containing protein); A0A182PDX9 (Uncharacterized protein); A0A182PEW6 (Uncharacterized protein); A0A182PFX4 (F-box domain-containing protein); A0A182PHF2 (RING-type domain-containing protein); A0A182PID2 (F-box domain-containing protein); A0A182PID6 (Uncharacterized protein); A0A182PJ26 (Uncharacterized protein); A0A182PLI1 (Defective in cullin neddylation protein); A0A182PLM4 (PCI domain-containing protein); A0A182PP46 (Queuine tRNA-ribosyltransferase accessory subunit 2); A0A182PP75 (Uncharacterized protein); A0A182PPL9 (MPN domain-containing protein); A0A182PQL0 (Uncharacterized protein); A0A182PQV6 (Uncharacterized protein); A0A182PSH4 (Uncharacterized protein); A0A182PT08 (Uncharacterized protein); A0A182PT52 (F-box domain-containing protein); A0A182PTV4 (PCI domain-containing protein); A0A182PTW2 (F-box domain-containing protein); A0A182PU87 (Skp1_POZ domain-containing protein); A0A182PXC6 (Uncharacterized protein); A0A182PXQ4 (Uncharacterized protein); A0A240PKB2 (CULLIN_2 domain-containing protein)
